Organism: Homo sapiens
Evidence: text mining, prediction, high-throughput screens or automatic expansion of pathway diagrams; not curated as such by hand

Text-mined or predicted regulation:
- Transcription factors without a cited paper, each regulates transcription of [this gene product]: CEBPA [HOCOMOCO, PAZAR, DoRothEA confidence C]; CTCF, E2F1, EGR1, ETS1, HNF4A, RUNX1, STAT1, TAL1, TFAP2C, TP53, VDR [PAZAR, DoRothEA confidence D]; EP300 [ENCODE-proximal]; ESR1, GATA3 [ENCODE-proximal, PAZAR, ReMap, DoRothEA confidence B]; ESRRA [JASPAR, ReMap, DoRothEA confidence C]; FOS [PAZAR, ReMap, DoRothEA confidence B]; FOXA1 [ENCODE-proximal, PAZAR, DoRothEA confidence D]; FOXP1, HOXA9, LYL1, NR5A2, PGR, TCF7L2, TFAP2A, ZNF217 [ReMap, DoRothEA confidence D]; NR3C1 [ENCODE-proximal, ReMap, DoRothEA confidence D]

Intercellular roles and location: intracellular, transmembrane

Target: DNAJC5B
Identifier: Q9UF47
Protein name: DnaJ homolog subfamily C member 5B